L-methionine biosynthesis via de novo pathway in Psychrobacter aquaticus CMS 56

Class: Amino-acid biosynthesis. Proteins placed by automatic annotation (unreviewed entries).

Sub-pathway: L-homoserine from L-aspartate
Step 1 of 3: aspartate kinase (EC 2.7.2.4). Genes: M917_2343 (U4T263)
  L-aspartate + ATP = 4-phospho-L-aspartate + ADP [RHEA:23776]
Step 2 of 3: aspartate-semialdehyde dehydrogenase (EC 1.2.1.11). Genes: asd (M917_2414, U4T9C3)
  L-aspartate 4-semialdehyde + phosphate + NADP(+) = 4-phospho-L-aspartate + NADPH + H(+) [RHEA:24284]
Step 3 of 3: homoserine dehydrogenase (EC 1.1.1.3). Genes: M917_1763 (U4T5R3)
  L-homoserine + NAD(+) = L-aspartate 4-semialdehyde + NADH + H(+) [RHEA:15757]

Sub-pathway: O-succinyl-L-homoserine from L-homoserine
Step 1 of 1: homoserine O-succinyltransferase (EC 2.3.1.46). Genes: metXS (M917_1621, U4T9F7)
  L-homoserine + succinyl-CoA = O-succinyl-L-homoserine + CoA [RHEA:22008]

Sub-pathway: L-homocysteine from O-succinyl-L-homoserine
Step 1 of 1. Genes: metZ (M917_1287, U4TAV2)
  O-succinyl-L-homoserine + hydrogen sulfide = L-homocysteine + succinate [RHEA:27826]

Sub-pathway: L-methionine from L-homocysteine (MetH route)
Step 1 of 1: methionine synthase (EC 2.1.1.13). Genes: M917_0662 (U4TCA8)
  (6S)-5-methyl-5,6,7,8-tetrahydrofolate + L-homocysteine = (6S)-5,6,7,8-tetrahydrofolate + L-methionine [RHEA:11172]
